L-valine degradation in Allomesorhizobium camelthorni

Class: Amino-acid degradation. Proteins placed by automatic annotation (unreviewed entries).

Member: 3-hydroxyisobutyrate dehydrogenase (EC 1.1.1.31). Genes: mmsB (G6N73_03105, A0A6G4W7F8)
  3-hydroxy-2-methylpropanoate + NAD(+) = 2-methyl-3-oxopropanoate + NADH + H(+) [RHEA:17681]
